L-homocysteine biosynthesis in Candidatus Hakubella thermalkaliphila

Class: Amino-acid biosynthesis. Proteins placed by automatic annotation (unreviewed entries).

Sub-pathway: L-homocysteine from S-adenosyl-L-homocysteine
Step 1 of 1: adenosylhomocysteinase (EC 3.13.2.1). Genes: ahcY (HKBW3S34_02106, A0A6V8PFZ4)
  S-adenosyl-L-homocysteine + H2O = L-homocysteine + adenosine [RHEA:21708]
